# Ribokinase (CELE_F07A11.5, UniProt Q19133)

Organism: Caenorhabditis elegans
EC: 2.7.1.15

## Function
Catalyzes the phosphorylation of ribose at O-5 in a reaction requiring ATP and magnesium. The resulting D-ribose-5-phosphate can then be used either for sythesis of nucleotides, histidine, and tryptophan, or as a component of the pentose phosphate pathway.

## Reactions catalysed
D-Ribose + Adenosine triphosphate => D-Ribose 5-phosphate + Adenosine diphosphate
Deoxyribose 1-phosphate + Adenosine triphosphate <=> Deoxyribose 5-phosphate + Adenosine diphosphate